Clusters of the STRING functional association network
Organism: Dentipellis fragilis

Mixed, incl. MT-A70-like, and N6-methyladenosine-containing RNA binding: EVG20_g11709 (Uncharacterized protein); EVG20_g11275 (Uncharacterized protein); EVG20_g10308 (Uncharacterized protein); EVG20_g10180 (Uncharacterized protein); EVG20_g9267 (Fe2OG dioxygenase domain-containing protein); EVG20_g8562 (Uncharacterized protein); EVG20_g7678 (Uncharacterized protein); EVG20_g7374 (RRM_2 domain-containing protein); EVG20_g6457 (RRM domain-containing protein); EVG20_g5745 (2OG-FeII_Oxy_2 domain-containing protein); EVG20_g4419 (YTH domain-containing protein); EVG20_g3351 (Uncharacterized protein); EVG20_g99 (Bin3-type SAM domain-containing protein)
Mixed, incl. MT-A70-like, and rRNA (adenine-N6-)-methyltransferase activity: EVG20_g11709 (Uncharacterized protein); EVG20_g11275 (Uncharacterized protein); EVG20_g10180 (Uncharacterized protein); EVG20_g7678 (Uncharacterized protein); EVG20_g3351 (Uncharacterized protein); EVG20_g99 (Bin3-type SAM domain-containing protein)
N6-methyladenosine-containing RNA binding, and RNA recognition motif 2: EVG20_g10308 (Uncharacterized protein); EVG20_g8562 (Uncharacterized protein); EVG20_g7374 (RRM_2 domain-containing protein); EVG20_g6457 (RRM domain-containing protein); EVG20_g4419 (YTH domain-containing protein)
NB-ARC domain, and Putative serine esterase (DUF676): EVG20_g9119 (DUF676 domain-containing protein); EVG20_g8758 (Uncharacterized protein); EVG20_g6323 (Uncharacterized protein); EVG20_g2164 (Uncharacterized protein); EVG20_g936 (NB-ARC domain-containing protein)
TBC/RABGAPs, and cDENN domain: EVG20_g11546 (SH3 domain-containing protein); EVG20_g8917 (Rab-GAP TBC domain-containing protein); EVG20_g7341 (UDENN domain-containing protein); EVG20_g6834 (Rab-GAP TBC domain-containing protein); EVG20_g933 (Uncharacterized protein)
Fungal-type protein kinase: EVG20_g11677 (Protein kinase domain-containing protein); EVG20_g11458 (Pkinase_fungal domain-containing protein); EVG20_g11122 (Uncharacterized protein); EVG20_g11000 (Protein kinase domain-containing protein); EVG20_g10847 (Uncharacterized protein); EVG20_g11251 (Uncharacterized protein); EVG20_g11049 (Uncharacterized protein); EVG20_g9890 (Pkinase_fungal domain-containing protein); EVG20_g9865 (Protein kinase domain-containing protein); EVG20_g9891 (Uncharacterized protein); EVG20_g8966 (Pkinase_fungal domain-containing protein); EVG20_g9081 (Uncharacterized protein); EVG20_g9035 (Protein kinase domain-containing protein); EVG20_g8145 (Uncharacterized protein); EVG20_g8119 (Uncharacterized protein); EVG20_g8114 (Protein kinase domain-containing protein); EVG20_g8035 (Pkinase_fungal domain-containing protein); EVG20_g7658 (Uncharacterized protein); EVG20_g7370 (Uncharacterized protein); EVG20_g6528 (Protein kinase domain-containing protein); EVG20_g4961 (Uncharacterized protein); EVG20_g4344 (Uncharacterized protein); EVG20_g4240 (Protein kinase domain-containing protein); EVG20_g4238 (Protein kinase domain-containing protein); EVG20_g3802 (Protein kinase domain-containing protein); EVG20_g3296 (Protein kinase domain-containing protein); EVG20_g3282 (Pkinase_fungal domain-containing protein); EVG20_g3283 (Protein kinase domain-containing protein); EVG20_g3229 (Protein kinase domain-containing protein); EVG20_g1689 (Uncharacterized protein); EVG20_g1882 (Uncharacterized protein); EVG20_g1774 (Uncharacterized protein)
Fungal-type protein kinase: EVG20_g11677 (Protein kinase domain-containing protein); EVG20_g11122 (Uncharacterized protein); EVG20_g11000 (Protein kinase domain-containing protein); EVG20_g10847 (Uncharacterized protein); EVG20_g11251 (Uncharacterized protein); EVG20_g11049 (Uncharacterized protein); EVG20_g9890 (Pkinase_fungal domain-containing protein); EVG20_g9891 (Uncharacterized protein); EVG20_g8966 (Pkinase_fungal domain-containing protein); EVG20_g9081 (Uncharacterized protein); EVG20_g9035 (Protein kinase domain-containing protein); EVG20_g8145 (Uncharacterized protein); EVG20_g8119 (Uncharacterized protein); EVG20_g8114 (Protein kinase domain-containing protein); EVG20_g8035 (Pkinase_fungal domain-containing protein); EVG20_g7658 (Uncharacterized protein); EVG20_g7370 (Uncharacterized protein); EVG20_g6528 (Protein kinase domain-containing protein); EVG20_g4961 (Uncharacterized protein); EVG20_g4344 (Uncharacterized protein); EVG20_g4240 (Protein kinase domain-containing protein); EVG20_g4238 (Protein kinase domain-containing protein); EVG20_g3802 (Protein kinase domain-containing protein); EVG20_g3282 (Pkinase_fungal domain-containing protein); EVG20_g3283 (Protein kinase domain-containing protein); EVG20_g3229 (Protein kinase domain-containing protein); EVG20_g1774 (Uncharacterized protein)
Fungal-type protein kinase: EVG20_g11122 (Uncharacterized protein); EVG20_g11251 (Uncharacterized protein); EVG20_g9891 (Uncharacterized protein); EVG20_g9081 (Uncharacterized protein); EVG20_g9035 (Protein kinase domain-containing protein); EVG20_g8145 (Uncharacterized protein); EVG20_g8119 (Uncharacterized protein); EVG20_g8035 (Pkinase_fungal domain-containing protein); EVG20_g7658 (Uncharacterized protein); EVG20_g6528 (Protein kinase domain-containing protein); EVG20_g4961 (Uncharacterized protein); EVG20_g4344 (Uncharacterized protein); EVG20_g4240 (Protein kinase domain-containing protein); EVG20_g3802 (Protein kinase domain-containing protein); EVG20_g3282 (Pkinase_fungal domain-containing protein); EVG20_g3229 (Protein kinase domain-containing protein); EVG20_g1774 (Uncharacterized protein)
Fungal-type protein kinase: EVG20_g9891 (Uncharacterized protein); EVG20_g8145 (Uncharacterized protein); EVG20_g7658 (Uncharacterized protein); EVG20_g6528 (Protein kinase domain-containing protein); EVG20_g4961 (Uncharacterized protein)
Polo-like kinase mediated events, and Cyclin-dependent protein kinase holoenzyme complex: EVG20_g9493 (Uncharacterized protein); EVG20_g9255 (Protein kinase domain-containing protein); EVG20_g7529 (Uncharacterized protein); EVG20_g7104 (Cyclin N-terminal domain-containing protein); EVG20_g6172 (Uncharacterized protein); EVG20_g5313 (Serine/threonine-protein kinase); EVG20_g5400 (Cyclin N-terminal domain-containing protein); EVG20_g4905 (Cyclin N-terminal domain-containing protein); EVG20_g3595 (Rhodanese domain-containing protein); EVG20_g3115 (Protein kinase domain-containing protein); EVG20_g1532 (Uncharacterized protein); EVG20_g771 (Protein kinase domain-containing protein); EVG20_g1122 (Cyclin-dependent kinases regulatory subunit)
Fungal-type protein kinase: EVG20_g9081 (Uncharacterized protein); EVG20_g8035 (Pkinase_fungal domain-containing protein); EVG20_g4344 (Uncharacterized protein); EVG20_g3282 (Pkinase_fungal domain-containing protein); EVG20_g3229 (Protein kinase domain-containing protein)
Polo-like kinase mediated events, and Cyclin: EVG20_g7104 (Cyclin N-terminal domain-containing protein); EVG20_g5313 (Serine/threonine-protein kinase); EVG20_g3595 (Rhodanese domain-containing protein); EVG20_g3115 (Protein kinase domain-containing protein); EVG20_g771 (Protein kinase domain-containing protein)
Fungal-type protein kinase: EVG20_g11677 (Protein kinase domain-containing protein); EVG20_g11000 (Protein kinase domain-containing protein); EVG20_g9890 (Pkinase_fungal domain-containing protein); EVG20_g8966 (Pkinase_fungal domain-containing protein); EVG20_g3283 (Protein kinase domain-containing protein)
Aspartic-type peptidase activity, and Serine-type carboxypeptidase activity: EVG20_g11675 (Peptidase A1 domain-containing protein); EVG20_g11504 (F-box domain-containing protein); EVG20_g11091 (Peptidase A1 domain-containing protein); EVG20_g11085 (Peptidase A1 domain-containing protein); EVG20_g10877 (F-box domain-containing protein); EVG20_g10247 (Peptidase A1 domain-containing protein); EVG20_g9808 (Uncharacterized protein); EVG20_g9756 (Peptidase A1 domain-containing protein); EVG20_g9156 (Peptidase A1 domain-containing protein); EVG20_g9706 (Peptidase A1 domain-containing protein); EVG20_g8734 (Peptidase A1 domain-containing protein); EVG20_g8341 (Peptidase A1 domain-containing protein); EVG20_g8162 (Peptidase A1 domain-containing protein); EVG20_g8611 (Peptidase A1 domain-containing protein); EVG20_g8508 (F-box domain-containing protein); EVG20_g7565 (Peptidase A1 domain-containing protein); EVG20_g7670 (Peptidase A1 domain-containing protein); EVG20_g7445 (Peptidase A1 domain-containing protein); EVG20_g7566 (Peptidase A1 domain-containing protein); EVG20_g6965 (Peptidase A1 domain-containing protein); EVG20_g6856 (Uncharacterized protein); EVG20_g6863 (Peptidase A1 domain-containing protein); EVG20_g6963 (Peptidase A1 domain-containing protein); EVG20_g6729 (Uncharacterized protein); EVG20_g6858 (Uncharacterized protein); EVG20_g6966 (Peptidase A1 domain-containing protein); EVG20_g6377 (Uncharacterized protein); EVG20_g6393 (F-box domain-containing protein); EVG20_g5911 (Peptidase A1 domain-containing protein); EVG20_g5737 (Peptidase A1 domain-containing protein); EVG20_g4561 (Peptidase A1 domain-containing protein); EVG20_g4677 (Carboxypeptidase); EVG20_g5246 (Uncharacterized protein); EVG20_g5147 (Uncharacterized protein); EVG20_g4465 (Peptidase A1 domain-containing protein); EVG20_g4784 (Carboxypeptidase); EVG20_g4759 (Peptidase A1 domain-containing protein); EVG20_g4795 (Peptidase A1 domain-containing protein); EVG20_g4533 (F-box domain-containing protein); EVG20_g4336 (F-box domain-containing protein); EVG20_g4343 (F-box domain-containing protein); EVG20_g4050 (Carboxypeptidase); EVG20_g4084 (Peptidase A1 domain-containing protein); EVG20_g3440 (F-box domain-containing protein); EVG20_g3334 (Peptidase A1 domain-containing protein); EVG20_g3167 (Peptidase A1 domain-containing protein); EVG20_g2608 (Uncharacterized protein); EVG20_g1699 (F-box domain-containing protein); EVG20_g2250 (Peptidase A1 domain-containing protein); EVG20_g1657 (Peptidase A1 domain-containing protein); EVG20_g2030 (Uncharacterized protein); EVG20_g1276 (Peptidase A1 domain-containing protein); EVG20_g882 (Peptidase A1 domain-containing protein); EVG20_g1444 (Peptidase A1 domain-containing protein); EVG20_g788 (Carboxypeptidase); EVG20_g385 (Uncharacterized protein); EVG20_g1112 (Uncharacterized protein); EVG20_g1455 (Peptidase A1 domain-containing protein); EVG20_g855 (Peptidase A1 domain-containing protein); EVG20_g34 (Peptidase A1 domain-containing protein)
Aspartic-type peptidase activity, and Serine-type carboxypeptidase activity: EVG20_g11675 (Peptidase A1 domain-containing protein); EVG20_g11504 (F-box domain-containing protein); EVG20_g11091 (Peptidase A1 domain-containing protein); EVG20_g10877 (F-box domain-containing protein); EVG20_g10247 (Peptidase A1 domain-containing protein); EVG20_g9808 (Uncharacterized protein); EVG20_g9756 (Peptidase A1 domain-containing protein); EVG20_g9156 (Peptidase A1 domain-containing protein); EVG20_g9706 (Peptidase A1 domain-containing protein); EVG20_g8734 (Peptidase A1 domain-containing protein); EVG20_g8341 (Peptidase A1 domain-containing protein); EVG20_g8162 (Peptidase A1 domain-containing protein); EVG20_g8611 (Peptidase A1 domain-containing protein); EVG20_g8508 (F-box domain-containing protein); EVG20_g7565 (Peptidase A1 domain-containing protein); EVG20_g7670 (Peptidase A1 domain-containing protein); EVG20_g7445 (Peptidase A1 domain-containing protein); EVG20_g7566 (Peptidase A1 domain-containing protein); EVG20_g6965 (Peptidase A1 domain-containing protein); EVG20_g6863 (Peptidase A1 domain-containing protein); EVG20_g6963 (Peptidase A1 domain-containing protein); EVG20_g6729 (Uncharacterized protein); EVG20_g6858 (Uncharacterized protein); EVG20_g6966 (Peptidase A1 domain-containing protein); EVG20_g6393 (F-box domain-containing protein); EVG20_g5911 (Peptidase A1 domain-containing protein); EVG20_g4561 (Peptidase A1 domain-containing protein); EVG20_g4677 (Carboxypeptidase); EVG20_g5246 (Uncharacterized protein); EVG20_g5147 (Uncharacterized protein); EVG20_g4465 (Peptidase A1 domain-containing protein); EVG20_g4784 (Carboxypeptidase); EVG20_g4759 (Peptidase A1 domain-containing protein); EVG20_g4795 (Peptidase A1 domain-containing protein); EVG20_g4533 (F-box domain-containing protein); EVG20_g4336 (F-box domain-containing protein); EVG20_g4343 (F-box domain-containing protein); EVG20_g4084 (Peptidase A1 domain-containing protein); EVG20_g3440 (F-box domain-containing protein); EVG20_g3334 (Peptidase A1 domain-containing protein); EVG20_g3167 (Peptidase A1 domain-containing protein); EVG20_g2608 (Uncharacterized protein); EVG20_g1699 (F-box domain-containing protein); EVG20_g2250 (Peptidase A1 domain-containing protein); EVG20_g1657 (Peptidase A1 domain-containing protein); EVG20_g2030 (Uncharacterized protein); EVG20_g1276 (Peptidase A1 domain-containing protein); EVG20_g882 (Peptidase A1 domain-containing protein); EVG20_g1444 (Peptidase A1 domain-containing protein); EVG20_g788 (Carboxypeptidase); EVG20_g385 (Uncharacterized protein); EVG20_g1112 (Uncharacterized protein); EVG20_g1455 (Peptidase A1 domain-containing protein); EVG20_g855 (Peptidase A1 domain-containing protein)
Aspartic-type peptidase activity, and Serine-type carboxypeptidase activity: EVG20_g11675 (Peptidase A1 domain-containing protein); EVG20_g11504 (F-box domain-containing protein); EVG20_g11091 (Peptidase A1 domain-containing protein); EVG20_g10877 (F-box domain-containing protein); EVG20_g10247 (Peptidase A1 domain-containing protein); EVG20_g9808 (Uncharacterized protein); EVG20_g9756 (Peptidase A1 domain-containing protein); EVG20_g9156 (Peptidase A1 domain-containing protein); EVG20_g9706 (Peptidase A1 domain-containing protein); EVG20_g8734 (Peptidase A1 domain-containing protein); EVG20_g8341 (Peptidase A1 domain-containing protein); EVG20_g8162 (Peptidase A1 domain-containing protein); EVG20_g8611 (Peptidase A1 domain-containing protein); EVG20_g8508 (F-box domain-containing protein); EVG20_g7565 (Peptidase A1 domain-containing protein); EVG20_g7670 (Peptidase A1 domain-containing protein); EVG20_g7445 (Peptidase A1 domain-containing protein); EVG20_g7566 (Peptidase A1 domain-containing protein); EVG20_g6965 (Peptidase A1 domain-containing protein); EVG20_g6863 (Peptidase A1 domain-containing protein); EVG20_g6963 (Peptidase A1 domain-containing protein); EVG20_g6729 (Uncharacterized protein); EVG20_g6858 (Uncharacterized protein); EVG20_g6966 (Peptidase A1 domain-containing protein); EVG20_g6393 (F-box domain-containing protein); EVG20_g5911 (Peptidase A1 domain-containing protein); EVG20_g4677 (Carboxypeptidase); EVG20_g5246 (Uncharacterized protein); EVG20_g5147 (Uncharacterized protein); EVG20_g4465 (Peptidase A1 domain-containing protein); EVG20_g4784 (Carboxypeptidase); EVG20_g4795 (Peptidase A1 domain-containing protein); EVG20_g4533 (F-box domain-containing protein); EVG20_g4336 (F-box domain-containing protein); EVG20_g4343 (F-box domain-containing protein); EVG20_g4084 (Peptidase A1 domain-containing protein); EVG20_g3334 (Peptidase A1 domain-containing protein); EVG20_g2608 (Uncharacterized protein); EVG20_g1699 (F-box domain-containing protein); EVG20_g2250 (Peptidase A1 domain-containing protein); EVG20_g1657 (Peptidase A1 domain-containing protein); EVG20_g2030 (Uncharacterized protein); EVG20_g1276 (Peptidase A1 domain-containing protein); EVG20_g882 (Peptidase A1 domain-containing protein); EVG20_g1444 (Peptidase A1 domain-containing protein); EVG20_g1112 (Uncharacterized protein); EVG20_g1455 (Peptidase A1 domain-containing protein); EVG20_g855 (Peptidase A1 domain-containing protein)
Aspartic-type peptidase activity, and Serine-type carboxypeptidase activity: EVG20_g11675 (Peptidase A1 domain-containing protein); EVG20_g11504 (F-box domain-containing protein); EVG20_g11091 (Peptidase A1 domain-containing protein); EVG20_g10877 (F-box domain-containing protein); EVG20_g10247 (Peptidase A1 domain-containing protein); EVG20_g9808 (Uncharacterized protein); EVG20_g9756 (Peptidase A1 domain-containing protein); EVG20_g9156 (Peptidase A1 domain-containing protein); EVG20_g8734 (Peptidase A1 domain-containing protein); EVG20_g8341 (Peptidase A1 domain-containing protein); EVG20_g8162 (Peptidase A1 domain-containing protein); EVG20_g8611 (Peptidase A1 domain-containing protein); EVG20_g8508 (F-box domain-containing protein); EVG20_g7670 (Peptidase A1 domain-containing protein); EVG20_g7445 (Peptidase A1 domain-containing protein); EVG20_g7566 (Peptidase A1 domain-containing protein); EVG20_g6965 (Peptidase A1 domain-containing protein); EVG20_g6963 (Peptidase A1 domain-containing protein); EVG20_g6729 (Uncharacterized protein); EVG20_g6858 (Uncharacterized protein); EVG20_g6966 (Peptidase A1 domain-containing protein); EVG20_g4677 (Carboxypeptidase); EVG20_g4465 (Peptidase A1 domain-containing protein); EVG20_g4784 (Carboxypeptidase); EVG20_g4533 (F-box domain-containing protein); EVG20_g4336 (F-box domain-containing protein); EVG20_g4084 (Peptidase A1 domain-containing protein); EVG20_g3334 (Peptidase A1 domain-containing protein); EVG20_g1699 (F-box domain-containing protein); EVG20_g1276 (Peptidase A1 domain-containing protein); EVG20_g1112 (Uncharacterized protein); EVG20_g1455 (Peptidase A1 domain-containing protein); EVG20_g855 (Peptidase A1 domain-containing protein)
Aspartic-type peptidase activity, and Serine-type carboxypeptidase activity: EVG20_g11675 (Peptidase A1 domain-containing protein); EVG20_g11504 (F-box domain-containing protein); EVG20_g11091 (Peptidase A1 domain-containing protein); EVG20_g10877 (F-box domain-containing protein); EVG20_g10247 (Peptidase A1 domain-containing protein); EVG20_g9808 (Uncharacterized protein); EVG20_g9756 (Peptidase A1 domain-containing protein); EVG20_g8734 (Peptidase A1 domain-containing protein); EVG20_g8341 (Peptidase A1 domain-containing protein); EVG20_g8162 (Peptidase A1 domain-containing protein); EVG20_g8611 (Peptidase A1 domain-containing protein); EVG20_g7670 (Peptidase A1 domain-containing protein); EVG20_g7566 (Peptidase A1 domain-containing protein); EVG20_g6965 (Peptidase A1 domain-containing protein); EVG20_g6963 (Peptidase A1 domain-containing protein); EVG20_g6729 (Uncharacterized protein); EVG20_g6966 (Peptidase A1 domain-containing protein); EVG20_g4677 (Carboxypeptidase); EVG20_g4784 (Carboxypeptidase); EVG20_g4533 (F-box domain-containing protein); EVG20_g4336 (F-box domain-containing protein); EVG20_g4084 (Peptidase A1 domain-containing protein); EVG20_g3334 (Peptidase A1 domain-containing protein); EVG20_g1699 (F-box domain-containing protein); EVG20_g1276 (Peptidase A1 domain-containing protein); EVG20_g1112 (Uncharacterized protein); EVG20_g1455 (Peptidase A1 domain-containing protein); EVG20_g855 (Peptidase A1 domain-containing protein)
Aspartic-type peptidase activity, and Carboxypeptidase: EVG20_g11675 (Peptidase A1 domain-containing protein); EVG20_g11091 (Peptidase A1 domain-containing protein); EVG20_g10247 (Peptidase A1 domain-containing protein); EVG20_g9808 (Uncharacterized protein); EVG20_g8734 (Peptidase A1 domain-containing protein); EVG20_g8341 (Peptidase A1 domain-containing protein); EVG20_g8162 (Peptidase A1 domain-containing protein); EVG20_g8611 (Peptidase A1 domain-containing protein); EVG20_g7670 (Peptidase A1 domain-containing protein); EVG20_g7566 (Peptidase A1 domain-containing protein); EVG20_g6963 (Peptidase A1 domain-containing protein); EVG20_g6729 (Uncharacterized protein); EVG20_g6966 (Peptidase A1 domain-containing protein); EVG20_g4677 (Carboxypeptidase); EVG20_g4784 (Carboxypeptidase); EVG20_g4336 (F-box domain-containing protein); EVG20_g3334 (Peptidase A1 domain-containing protein); EVG20_g1699 (F-box domain-containing protein); EVG20_g1276 (Peptidase A1 domain-containing protein); EVG20_g1112 (Uncharacterized protein); EVG20_g1455 (Peptidase A1 domain-containing protein); EVG20_g855 (Peptidase A1 domain-containing protein)
Aspartic-type peptidase activity, and Deoxyribonuclease NucA/NucB: EVG20_g11675 (Peptidase A1 domain-containing protein); EVG20_g11091 (Peptidase A1 domain-containing protein); EVG20_g9808 (Uncharacterized protein); EVG20_g8734 (Peptidase A1 domain-containing protein); EVG20_g8341 (Peptidase A1 domain-containing protein); EVG20_g8162 (Peptidase A1 domain-containing protein); EVG20_g8611 (Peptidase A1 domain-containing protein); EVG20_g7670 (Peptidase A1 domain-containing protein); EVG20_g7566 (Peptidase A1 domain-containing protein); EVG20_g6729 (Uncharacterized protein); EVG20_g6966 (Peptidase A1 domain-containing protein); EVG20_g4784 (Carboxypeptidase); EVG20_g4336 (F-box domain-containing protein); EVG20_g3334 (Peptidase A1 domain-containing protein); EVG20_g1276 (Peptidase A1 domain-containing protein); EVG20_g1112 (Uncharacterized protein)
Aspartyl protease, and Deoxyribonuclease NucA/NucB: EVG20_g8734 (Peptidase A1 domain-containing protein); EVG20_g7670 (Peptidase A1 domain-containing protein); EVG20_g7566 (Peptidase A1 domain-containing protein); EVG20_g6729 (Uncharacterized protein); EVG20_g1112 (Uncharacterized protein)
Mixed, incl. Xylanase inhibitor N-terminal, and Deoxyribonuclease NucA/NucB: EVG20_g11091 (Peptidase A1 domain-containing protein); EVG20_g9808 (Uncharacterized protein); EVG20_g8341 (Peptidase A1 domain-containing protein); EVG20_g8611 (Peptidase A1 domain-containing protein); EVG20_g1276 (Peptidase A1 domain-containing protein)
Pumilio homology domain, and Eukaryotic aspartyl protease: EVG20_g10247 (Peptidase A1 domain-containing protein); EVG20_g6963 (Peptidase A1 domain-containing protein); EVG20_g4677 (Carboxypeptidase); EVG20_g1699 (F-box domain-containing protein); EVG20_g1455 (Peptidase A1 domain-containing protein); EVG20_g855 (Peptidase A1 domain-containing protein)
Deoxyribonuclease NucA/NucB, and Eukaryotic aspartyl protease: EVG20_g9156 (Peptidase A1 domain-containing protein); EVG20_g8508 (F-box domain-containing protein); EVG20_g7445 (Peptidase A1 domain-containing protein); EVG20_g6858 (Uncharacterized protein); EVG20_g4465 (Peptidase A1 domain-containing protein)
Aspartic-type peptidase activity, and Lysine methyltransferase: EVG20_g9706 (Peptidase A1 domain-containing protein); EVG20_g7565 (Peptidase A1 domain-containing protein); EVG20_g6863 (Peptidase A1 domain-containing protein); EVG20_g6393 (F-box domain-containing protein); EVG20_g5911 (Peptidase A1 domain-containing protein); EVG20_g4795 (Peptidase A1 domain-containing protein); EVG20_g4343 (F-box domain-containing protein); EVG20_g2608 (Uncharacterized protein); EVG20_g2250 (Peptidase A1 domain-containing protein); EVG20_g2030 (Uncharacterized protein); EVG20_g882 (Peptidase A1 domain-containing protein)
Mixed, incl. Aspartyl protease, and Lysine methyltransferase: EVG20_g9706 (Peptidase A1 domain-containing protein); EVG20_g4795 (Peptidase A1 domain-containing protein); EVG20_g4343 (F-box domain-containing protein); EVG20_g2608 (Uncharacterized protein); EVG20_g2250 (Peptidase A1 domain-containing protein); EVG20_g882 (Peptidase A1 domain-containing protein)
Mixed, incl. Carboxypeptidase, and Peptidase S8, subtilisin, Ser-active site: EVG20_g8783 (Peptidase A1 domain-containing protein); EVG20_g7447 (Peptidase S53 domain-containing protein); EVG20_g7333 (Peptidase A1 domain-containing protein); EVG20_g3699 (Carboxypeptidase); EVG20_g2802 (Uncharacterized protein); EVG20_g2326 (Peptidase S53 domain-containing protein); EVG20_g1342 (Carboxypeptidase)
Mixed, incl. TRP, C-terminal, and Lipoprotein: EVG20_g11430 (TRP_N domain-containing protein); EVG20_g10154 (Carboxypeptidase); EVG20_g5623 (Uncharacterized protein); EVG20_g4454 (Uncharacterized protein); EVG20_g2831 (1,3-beta-glucanosyltransferase); EVG20_g1867 (Uncharacterized protein)
Mixed, incl. Domain of unknown function DUF6533, and Aspartyl protease: EVG20_g10194 (Peptidase A1 domain-containing protein); EVG20_g7630 (Uncharacterized protein); EVG20_g6648 (F-box domain-containing protein); EVG20_g6333 (Uncharacterized protein); EVG20_g6405 (Uncharacterized protein); EVG20_g5398 (Uncharacterized protein); EVG20_g2139 (Peptidase A1 domain-containing protein)
Mixed, incl. Aminopeptidase activity, and Metallopeptidase, catalytic domain superfamily: EVG20_g9395 (Uncharacterized protein); EVG20_g8453 (Uncharacterized protein); EVG20_g7523 (Mitochondrial intermediate peptidase); EVG20_g6948 (Uncharacterized protein); EVG20_g5570 (Uncharacterized protein); EVG20_g5316 (Uncharacterized protein); EVG20_g5674 (Eukaryotic translation initiation factor 2A); EVG20_g5548 (Cysteine proteinase 1, mitochondrial); EVG20_g4789 (Uncharacterized protein); EVG20_g4198 (APH domain-containing protein); EVG20_g4003 (Uncharacterized protein); EVG20_g4219 (AMP_N domain-containing protein); EVG20_g3499 (Peptidase_M3 domain-containing protein); EVG20_g2855 (Leuk-A4-hydro_C domain-containing protein); EVG20_g2764 (Uncharacterized protein); EVG20_g1690 (AAA domain-containing protein); EVG20_g1741 (Uncharacterized protein); EVG20_g259 (Uncharacterized protein); EVG20_g1123 (Uncharacterized protein); EVG20_g303 (DUF3474 domain-containing protein); EVG20_g302 (Dipeptidyl peptidase 3)
